Organism: Oceanisphaera arctica. Proteins placed by automatic annotation (unreviewed entries).

Sub-pathway: XMP from xanthine
Step 1 of 1: xanthine phosphoribosyltransferase (EC 2.4.2.22); hypoxanthine phosphoribosyltransferase (EC 2.4.2.8). Genes: gpt (UN63_10225, A0A2P5TLB1)
  XMP + diphosphate = xanthine + 5-phospho-alpha-D-ribose 1-diphosphate [RHEA:10800]
  IMP + diphosphate = hypoxanthine + 5-phospho-alpha-D-ribose 1-diphosphate [RHEA:17973]
  GMP + diphosphate = guanine + 5-phospho-alpha-D-ribose 1-diphosphate [RHEA:25424]

Pathway: XMP biosynthesis via salvage pathway (purine metabolism) in Oceanisphaera arctica.
